MapMan bin: Cell wall organisation > sporopollenin > biosynthesis > transcriptional regulator (MS1)
Species: Chenopodium quinoa
Database: MapMan bin assignment (PLAZA 5.0)
Identifier: 21.8.1.1
Parent bin: Cell wall organisation > sporopollenin > biosynthesis

Genes assigned to this bin (2):
- LOC110736034 (PHD finger protein MALE STERILITY 1-like)
- LOC110701529 (PHD finger protein MALE STERILITY 1-like)
